# Pyrimidine metabolism - Limnohabitans sp. 63ED37-2
KEGG pathway lih00240
Organism: Limnohabitans sp. 63ED37-2 (Prokaryotes > Bacteria > Betaproteobacteria > Limnohabitans)
Genes are placed on KEGG's reference pathway by orthology. The organism may not use every step.
Class: Metabolism > Nucleotide metabolism

Pyrimidine deoxyribonucleotide biosynthesis, UDP => dTTP (module M00938, complete in this genome):
(1) UDP => dUDP. dUDP + Thioredoxin disulfide + H2O <=> Thioredoxin + UDP (R02018, EC 1.17.4.1). Catalysed by ribonucleoside-diphosphate reductase alpha chain: nrdA (L63ED372_02480); ribonucleoside-diphosphate reductase beta chain: nrdB (L63ED372_02481).
(2) dUDP <=> dUTP. ATP + dUDP <=> ADP + dUTP (R02331, EC 2.7.4.6). Catalysed by nucleoside-diphosphate kinase: ndk (L63ED372_01251).
(3) dUTP => dUMP. dUTP + H2O <=> dUMP + Diphosphate (R02100, EC 3.6.1.23). Catalysed by dUTP diphosphatase: dut (L63ED372_01449).
(4) dUMP => dTMP. dUMP + 5,10-Methylenetetrahydrofolate <=> Dihydrofolate + dTMP (R02101, EC 2.1.1.45). Catalysed by thymidylate synthase: thyA (L63ED372_01426).
(5) dTMP => dTDP. ATP + dTMP <=> ADP + dTDP (R02094, EC 2.7.4.9). Catalysed by dTMP kinase: tmk (L63ED372_01369).
(6) dTDP <=> dTTP. ATP + dTDP <=> ADP + dTTP (R02093, EC 2.7.4.6). Catalysed by nucleoside-diphosphate kinase: ndk.

Pyrimidine ribonucleotide biosynthesis, UMP => UDP/UTP,CDP/CTP (module M00052, complete in this genome):
(1) UMP <=> UDP. ATP + UMP <=> ADP + UDP (R00158, EC 2.7.4.22). Catalysed by uridylate kinase: pyrH (L63ED372_01555).
(2) UDP <=> UTP. ATP + UDP <=> ADP + UTP (R00156, EC 2.7.4.6). Catalysed by nucleoside-diphosphate kinase: ndk.
(3) UTP => CTP. ATP + UTP + Ammonia <=> ADP + Orthophosphate + CTP (R00571, EC 6.3.4.2). Catalysed by CTP synthase: pyrG (L63ED372_01451). Alternatively: ATP + UTP + L-Glutamine + H2O <=> ADP + Orthophosphate + CTP + L-Glutamate (R00573, EC 6.3.4.2). Catalysed by CTP synthase: pyrG.
(4) CTP <=> CDP. ATP + CDP <=> ADP + CTP (R00570, EC 2.7.4.6). Catalysed by nucleoside-diphosphate kinase: ndk.

Deoxyribonucleotide biosynthesis, ADP/GDP/CDP/UDP => dATP/dGTP/dCTP/dUTP (module M00053, complete in this genome):
(1) ADP => dADP. dADP + Thioredoxin disulfide + H2O <=> Thioredoxin + ADP (R02017, EC 1.17.4.1). Catalysed by ribonucleoside-diphosphate reductase alpha chain: nrdA; ribonucleoside-diphosphate reductase beta chain: nrdB.
(2) dADP => dATP. ATP + dADP <=> ADP + dATP (R01137, EC 2.7.4.6). Catalysed by nucleoside-diphosphate kinase: ndk.
(3) New starting compound: GDP => dGDP. dGDP + Thioredoxin disulfide + H2O <=> GDP + Thioredoxin (R02019, EC 1.17.4.1). Catalysed by ribonucleoside-diphosphate reductase alpha chain: nrdA; ribonucleoside-diphosphate reductase beta chain: nrdB.
(4) dGDP => dGTP. ATP + dGDP <=> ADP + dGTP (R01857, EC 2.7.4.6). Catalysed by nucleoside-diphosphate kinase: ndk.
(5) New starting compound: CDP => dCDP. dCDP + Thioredoxin disulfide + H2O <=> Thioredoxin + CDP (R02024, EC 1.17.4.1). Catalysed by ribonucleoside-diphosphate reductase alpha chain: nrdA; ribonucleoside-diphosphate reductase beta chain: nrdB.
(6) dCDP <=> dCTP. ATP + dCDP <=> ADP + dCTP (R02326, EC 2.7.4.6). Catalysed by nucleoside-diphosphate kinase: ndk.
(7) New starting compound: UDP => dUDP. Reaction R02018 (nrdA, nrdB), as in step 1 of module M00938.
(8) dUDP <=> dUTP. Reaction R02331 (ndk), as in step 2 of module M00938.

De novo pyrimidine biosynthesis, glutamine (+ PRPP) => UMP (module M00051, partly present):
(1) L-Glutamine => Carbamoyl phosphate. 2 ATP + L-Glutamine + HCO3- + H2O <=> 2 ADP + Orthophosphate + L-Glutamate + Carbamoyl phosphate (R00575, EC 6.3.5.5). Catalysed by carbamoyl-phosphate synthase large subunit: L63ED372_00128, carB (L63ED372_01542); carbamoyl-phosphate synthase small subunit: carA (L63ED372_01543).
(2) Carbamoyl phosphate => N-Carbamoyl-L-aspartate. Carbamoyl phosphate + L-Aspartate <=> Orthophosphate + N-Carbamoyl-L-aspartate (R01397, EC 2.1.3.2). Catalysed by aspartate carbamoyltransferase catalytic subunit: pyrB (L63ED372_02191).
(3) N-Carbamoyl-L-aspartate <=> (S)-Dihydroorotate. (S)-Dihydroorotate + H2O <=> N-Carbamoyl-L-aspartate (R01993, EC 3.5.2.3). Catalysed by dihydroorotase: pyrC_1 (L63ED372_00350), pyrC_2 (L63ED372_02190).
(4) (S)-Dihydroorotate <=> Orotate. (S)-Dihydroorotate + Quinone <=> Orotate + Hydroquinone (R01868, EC 1.3.5.2). Catalysed by dihydroorotate dehydrogenase: pyrD (L63ED372_01652).
(5) Orotate + 5-Phospho-alpha-D-ribose 1-diphosphate <=> Orotidine 5'-phosphate. Orotidine 5'-phosphate + Diphosphate <=> Orotate + 5-Phospho-alpha-D-ribose 1-diphosphate (R01870, EC 2.4.2.10). Catalysed by orotate phosphoribosyltransferase: pyrE_2 (L63ED372_02793).
(6) Orotidine 5'-phosphate => UMP. Orotidine 5'-phosphate <=> UMP + CO2 (R00965, EC 4.1.1.23). Catalysed by orotidine-5'-phosphate decarboxylase: L63ED372_02310.

Further reactions:
* 3-Ureidopropionate => beta-Alanine. 3-Ureidopropionate + H2O <=> beta-Alanine + CO2 + Ammonia (R00905, EC 3.5.1.6). Catalysed by beta-ureidopropionase / N-carbamoyl-L-amino-acid hydrolase: amaB (L63ED372_00444).
* (R)-3-Ureidoisobutyrate => (R)-3-Amino-2-methylpropanoate. (R)-3-Ureidoisobutyrate + H2O <=> (R)-3-Amino-2-methylpropanoate + CO2 + Ammonia (R04666, EC 3.5.1.6). Catalysed by beta-ureidopropionase / N-carbamoyl-L-amino-acid hydrolase: amaB.
* Uracil => UMP. UMP + Diphosphate <=> Uracil + 5-Phospho-alpha-D-ribose 1-diphosphate (R00966, EC 2.4.2.9). Catalysed by pyrimidine operon attenuation protein / uracil phosphoribosyltransferase: pyrR (L63ED372_02192).
* UMP => Uridine. UMP + H2O <=> Uridine + Orthophosphate (R00963, EC 3.1.3.5). Catalysed by 5'-nucleotidase: L63ED372_00251; 5'/3'-nucleotidase: surE (L63ED372_01628); 5'-nucleotidase / UDP-sugar diphosphatase: yfkN_2 (L63ED372_02105).
* Uridine <=> Uracil. Uridine + Orthophosphate <=> Uracil + alpha-D-Ribose 1-phosphate (R01876, EC 2.4.2.2). Catalysed by purine/pyrimidine-nucleoside phosphorylase: L63ED372_00758.
* dUMP => dUDP. ATP + dUMP <=> ADP + dUDP (R02098, EC 2.7.4.9). Catalysed by dTMP kinase: tmk.
* dUMP => Deoxyuridine. dUMP + H2O <=> Deoxyuridine + Orthophosphate (R02102, EC 3.1.3.5). Catalysed by 5'-nucleotidase: L63ED372_00251; 5'/3'-nucleotidase: surE; 5'-nucleotidase / UDP-sugar diphosphatase: yfkN_2.
* dTMP => Thymidine. dTMP + H2O <=> Thymidine + Orthophosphate (R01569, EC 3.1.3.5). Catalysed by 5'-nucleotidase: L63ED372_00251; 5'/3'-nucleotidase: surE; 5'-nucleotidase / UDP-sugar diphosphatase: yfkN_2.
* Thymidine <=> Thymine + 2-Deoxy-D-ribose 1-phosphate. Thymidine + Orthophosphate <=> Thymine + 2-Deoxy-D-ribose 1-phosphate (R01570, EC 2.4.2.2). Catalysed by purine/pyrimidine-nucleoside phosphorylase: L63ED372_00758.
* dTTP => dTMP. dTTP + H2O <=> dTMP + Diphosphate (R11323, EC 3.6.1.-). Catalysed by nucleoside triphosphate pyrophosphatase: yhdE (L63ED372_01492).
* UTP => UMP. UTP + H2O <=> UMP + Diphosphate (R00662, EC 3.6.1.-). Catalysed by nucleoside triphosphate pyrophosphatase: yhdE.
* CTP => CMP. CTP + H2O <=> CMP + Diphosphate (R00515, EC 3.6.1.-). Catalysed by nucleoside triphosphate pyrophosphatase: yhdE.
* Cytosine <=> Cytidine. Cytidine + Orthophosphate <=> Cytosine + alpha-D-Ribose 1-phosphate (R02296, EC 2.4.2.2). Catalysed by purine/pyrimidine-nucleoside phosphorylase: L63ED372_00758.
* CMP => Cytidine. CMP + H2O <=> Cytidine + Orthophosphate (R00511, EC 3.1.3.5). Catalysed by 5'-nucleotidase: L63ED372_00251; 5'/3'-nucleotidase: surE; 5'-nucleotidase / UDP-sugar diphosphatase: yfkN_2.
* dCMP => Deoxycytidine. dCMP + H2O <=> Deoxycytidine + Orthophosphate (R01664, EC 3.1.3.5). Catalysed by 5'-nucleotidase: L63ED372_00251; 5'/3'-nucleotidase: surE; 5'-nucleotidase / UDP-sugar diphosphatase: yfkN_2.
* 2'-Deoxy-5-hydroxymethylcytidine-5'-diphosphate => 2'-Deoxy-5-hydroxymethylcytidine-5'-triphosphate. 2'-Deoxy-5-hydroxymethylcytidine-5'-diphosphate + ATP <=> 2'-Deoxy-5-hydroxymethylcytidine-5'-triphosphate + ADP (R00139, EC 2.7.4.6). Catalysed by nucleoside-diphosphate kinase: ndk.
* dCTP => dUTP. dCTP + H2O <=> dUTP + Ammonia (R02325, EC 3.5.4.13). Catalysed by dCTP deaminase: dcd (L63ED372_00491).
* 3'-UMP => Uridine. 3'-UMP + H2O <=> Uridine + Orthophosphate (R01877, EC 3.1.3.6). Catalysed by 5'/3'-nucleotidase: surE.
* 3'-CMP => Cytidine. 3'-CMP + H2O <=> Cytidine + Orthophosphate (R02370, EC 3.1.3.6). Catalysed by 5'/3'-nucleotidase: surE.

Modules complete in this genome:
* Pyrimidine ribonucleotide biosynthesis, UMP => UDP/UTP,CDP/CTP (M00052)
* Deoxyribonucleotide biosynthesis, ADP/GDP/CDP/UDP => dATP/dGTP/dCTP/dUTP (M00053)
* Pyrimidine deoxyribonucleotide biosynthesis, UDP => dTTP (M00938)
